Organism: Trichophyton verrucosum HKI 0517. Proteins placed by automatic annotation (unreviewed entries).

Sub-pathway: L-glutamate from 2-oxoglutarate and L-glutamine (NAD(+) route)
Step 1 of 1: glutamate synthase (NADH) (EC 1.4.1.14). Genes: TRV_01094 (D4D1Z2)
  2 L-glutamate + NAD(+) = L-glutamine + 2-oxoglutarate + NADH + H(+) [RHEA:13753]

Pathway: L-glutamate biosynthesis via GLT pathway (amino-acid biosynthesis) in Trichophyton verrucosum HKI 0517.
